DNA replication in Salinimicrobium catena

Class: Genetic information processing. Proteins placed by automatic annotation (unreviewed entries).

Member: ribonucleoside-diphosphate reductase (EC 1.17.4.1). Genes: SAMN04488034_101298 (A0A1H5I1C6)
  a 2'-deoxyribonucleoside 5'-diphosphate + [thioredoxin]-disulfide + H2O = a ribonucleoside 5'-diphosphate + [thioredoxin]-dithiol [RHEA:23252]
Other members. Genes: SAMN04488034_101297 (A0A1H5I103), SAMN04488034_10730 (A0A1H5NYX7)
